Cell cycle organisation > mitosis and meiosis > chromosome segregation > kinetochore proteins
Olea europaea, MapMan bin assignment (PLAZA 5.0)

Identifier: 13.3.2.3
Parent bin: Cell cycle organisation > mitosis and meiosis > chromosome segregation
Child terms with annotated genes: Cell cycle organisation > mitosis and meiosis > chromosome segregation > kinetochore proteins > kinetochore assembly protein (CENP-C) (2); Cell cycle organisation > mitosis and meiosis > chromosome segregation > kinetochore proteins > NDC80 outer kinetochore complex (8); Cell cycle organisation > mitosis and meiosis > chromosome segregation > kinetochore proteins > center kinetochore protein (Mis12) (1)

Cell cycle organisation > mitosis and meiosis > chromosome segregation > kinetochore proteins > kinetochore assembly protein (CENP-C) (2):
Oeu024063.2 Oeu021950.1

Cell cycle organisation > mitosis and meiosis > chromosome segregation > kinetochore proteins > NDC80 outer kinetochore complex (8):
- Oeu000197.1
- Oeu001681.1
- Oeu005191.1
- Oeu026056.1
- Oeu033122.2
- Oeu041877.1
- Oeu041878.1
- Oeu063730.1

Cell cycle organisation > mitosis and meiosis > chromosome segregation > kinetochore proteins > center kinetochore protein (Mis12) (1):
Oeu010193.1
